Organism: Rhodocyclus tenuis. Proteins placed by automatic annotation (unreviewed entries).

Sub-pathway: UDP-alpha-D-glucuronate from UDP-alpha-D-glucose
Step 1 of 1: UDP-glucose 6-dehydrogenase (EC 1.1.1.22). Genes: GGD90_003372 (A0A840GDN6), GGD90_001575 (A0A840GG74)
  UDP-alpha-D-glucose + 2 NAD(+) + H2O = UDP-alpha-D-glucuronate + 2 NADH + 3 H(+) [RHEA:23596]

Pathway: UDP-alpha-D-glucuronate biosynthesis (nucleotide-sugar biosynthesis) in Rhodocyclus tenuis.
